Organism: Marchantia polymorpha
Source: MapMan bin assignment (MapMan store resource 538)

Genes assigned to this bin (1):
- mapoly0034s0037

MapMan bin: Protein modification > glycosylation > O-linked glycosylation > serine/threonine O-linked glycosylation > N-acetylglucosamine transferase (SEC)
Identifier: 18.1.2.2.2
Parent bin: Protein modification > glycosylation > O-linked glycosylation > serine/threonine O-linked glycosylation
